Organism: Heliomicrobium gestii. Proteins placed by automatic annotation (unreviewed entries).

Sub-pathway: UDP-N-acetyl-alpha-D-glucosamine from N-acetyl-alpha-D-glucosamine 1-phosphate
Step 1 of 1: UDP-N-acetylglucosamine diphosphorylase (EC 2.7.7.23); glucosamine-1-phosphate N-acetyltransferase (EC 2.3.1.157). Genes: glmU (GTO89_07215, A0A845L7X3)
  N-acetyl-alpha-D-glucosamine 1-phosphate + UTP + H(+) = UDP-N-acetyl-alpha-D-glucosamine + diphosphate [RHEA:13509]
  alpha-D-glucosamine 1-phosphate + acetyl-CoA = N-acetyl-alpha-D-glucosamine 1-phosphate + CoA + H(+) [RHEA:13725]

Pathway: UDP-N-acetyl-alpha-D-glucosamine biosynthesis (nucleotide-sugar biosynthesis) in Heliomicrobium gestii.
